Organism: Ancylobacter pratisalsi. Proteins placed by automatic annotation (unreviewed entries).

Sub-pathway: L-homocysteine from S-adenosyl-L-homocysteine
Step 1 of 1: adenosylhomocysteinase (EC 3.13.2.1). Genes: ahcY (G3A50_12010, A0A6P1YQD0)
  S-adenosyl-L-homocysteine + H2O = L-homocysteine + adenosine [RHEA:21708]

Pathway: L-homocysteine biosynthesis (amino-acid biosynthesis) in Ancylobacter pratisalsi.
